Protein modification > phosphorylation > TKL kinase superfamily > RLCK-V kinase
Arabidopsis thaliana, MapMan bin assignment (Mercator4 X4, Ensembl Plants 39)

Identifier: 18.8.1.35
Parent bin: Protein modification > phosphorylation > TKL kinase superfamily

Genes assigned to this bin (10):
AT2G30940, AT1G09440, AT4G34500, AT1G01540, GPK1, AT4G02630, AT2G42960, AT1G56720, AT5G18500, AT4G01330
